DNA replication - Roseobacter algicola (ex Choi et al. 2025) (nom. illeg.)
KEGG pathway ralg03030
Organism: Roseobacter algicola (ex Choi et al. 2025) (nom. illeg.) (Prokaryotes > Bacteria > Alphaproteobacteria > Roseobacter)
Derived from the reference map by orthology, which does not show that the pathway is active here.
Only part of this genome's gene assignments is listed here.
Class: Genetic Information Processing > Replication and repair

## Genes
* polA (AB4K19_016360): DNA polymerase I [K02335; EC 2.7.7.7]
* dnaE (AB4K19_001950): DNA polymerase III subunit alpha [K02337; EC 2.7.7.7]
* dnaN (AB4K19_017185): DNA polymerase III subunit beta [K02338; EC 2.7.7.7]
